# Predicted complex PIP4K2A-PIP4K2B-PIP4K2C
Organism: Homo sapiens
Complex Portal accession: CPX-12332

Components:
- PIP4K2A (Phosphatidylinositol 5-phosphate 4-kinase type-2 alpha, UniProt P48426)
- PIP4K2B (Phosphatidylinositol 5-phosphate 4-kinase type-2 beta, UniProt P78356)
- PIP4K2C (Phosphatidylinositol 5-phosphate 4-kinase type-2 gamma, UniProt Q8TBX8)

hu.MAP: huMAP3_07416.1
Evidence: machine learning method evidence used in automatic assertion (ECO:0008004)